A KEGG organism pathway
Organism: Amycolatopsis orientalis (Prokaryotes > Bacteria > Actinomycetota > Amycolatopsis)
Projected from a reference pathway through KEGG orthologs, so not all of it need apply to this organism.

[Reactions]
* 2-Hydroxy-2,4-pentadienoate => 4-Hydroxy-2-oxopentanoate. 2-Hydroxy-2,4-pentadienoate + H2O <=> 4-Hydroxy-2-oxopentanoate (R02601, EC 4.2.1.80). Catalysed by 2-keto-4-pentenoate hydratase: SD37_03450.
* 4-Hydroxy-2-oxopentanoate => Pyruvate + Acetaldehyde. Acetaldehyde + Pyruvate <=> 4-Hydroxy-2-oxopentanoate (R00750, EC 4.1.3.39). Catalysed by 4-hydroxy 2-oxovalerate aldolase: SD37_09820, SD37_18940.
* Acetaldehyde => Acetyl-CoA. Acetaldehyde + CoA + NAD+ <=> Acetyl-CoA + NADH + H+ (R00228, EC 1.2.1.10). Catalysed by acetaldehyde dehydrogenase: SD37_18935.
* 2-Hydroxymuconate <=> gamma-Oxalocrotonate (R03966, EC 5.3.2.6). Catalysed by 4-oxalocrotonate tautomerase: SD37_02400.
* gamma-Oxalocrotonate => 2-Hydroxy-2,4-pentadienoate. gamma-Oxalocrotonate <=> 2-Hydroxy-2,4-pentadienoate + CO2 (R02602, EC 4.1.1.77). Catalysed by 2-oxo-3-hexenedioate decarboxylase: SD37_03455.

Name of this pathway: Dioxin degradation - Amycolatopsis orientalis
KEGG pathway aori00621
Class: Metabolism > Xenobiotics biodegradation and metabolism
